S-adenosyl-L-methionine biosynthesis in Jatrophihabitans endophyticus

Class: Amino-acid biosynthesis. Proteins placed by automatic annotation (unreviewed entries).

Sub-pathway: S-adenosyl-L-methionine from L-methionine
Step 1 of 1: methionine adenosyltransferase (EC 2.5.1.6). Genes: metK (SAMN05443575_2527, A0A1M5LRQ3)
  L-methionine + ATP + H2O = S-adenosyl-L-methionine + phosphate + diphosphate [RHEA:21080]
